MapMan bin: Phytohormone action > auxin
Species: Cenchrus purpureus
Database: MapMan bin assignment (PLAZA 5.0)
Identifier: 11.2
Parent bin: Phytohormone action
Child terms with annotated genes: Phytohormone action > auxin > biosynthesis (37); Phytohormone action > auxin > perception and signal transduction (93); Phytohormone action > auxin > conjugation and degradation (25); Phytohormone action > auxin > transport (68)

Phytohormone action > auxin > biosynthesis (37):
GWHGAORA004299, GWHGAORA036019, GWHGAORA008879, GWHGAORA014064, GWHGAORA033027, GWHGAORA032268, GWHGAORA054579, GWHGAORA031724, GWHGAORA033186, GWHGAORA000980, GWHGAORA040720, GWHGAORA026319, GWHGAORA044099, GWHGAORA041780, GWHGAORA041173, GWHGAORA047407, GWHGAORA041944, GWHGAORA040312, GWHGAORA011682, GWHGAORA029822, GWHGAORA031708, GWHGAORA004298, GWHGAORA005196, GWHGAORA041779, GWHGAORA000200,
GWHGAORA042341, GWHGAORA034241, GWHGAORA039215, GWHGAORA043299, GWHGAORA041945, GWHGAORA035228, GWHGAORA035689, GWHGAORA033026, GWHGAORA033028, GWHGAORA013311, GWHGAORA014024, GWHGAORA044700

Phytohormone action > auxin > perception and signal transduction (93):
GWHGAORA001814, GWHGAORA003624, GWHGAORA003638, GWHGAORA003859, GWHGAORA004207, GWHGAORA004266, GWHGAORA004543, GWHGAORA004903, GWHGAORA007461, GWHGAORA009510, GWHGAORA009580, GWHGAORA011634, GWHGAORA011635, GWHGAORA012010, GWHGAORA013017, GWHGAORA013855, GWHGAORA014487, GWHGAORA014488, GWHGAORA015292, GWHGAORA015955, GWHGAORA015969, GWHGAORA016966, GWHGAORA017216, GWHGAORA018911, GWHGAORA018912,
GWHGAORA019589, GWHGAORA020039, GWHGAORA021004, GWHGAORA023221, GWHGAORA025366, GWHGAORA025648, GWHGAORA025799, GWHGAORA026497, GWHGAORA026830, GWHGAORA026970, GWHGAORA028909, GWHGAORA029624, GWHGAORA031644, GWHGAORA032095, GWHGAORA032922, GWHGAORA032957, GWHGAORA033149, GWHGAORA033827, GWHGAORA033857, GWHGAORA033938, GWHGAORA034788, GWHGAORA034789, GWHGAORA034803, GWHGAORA034805, GWHGAORA035508,
GWHGAORA035514, GWHGAORA035928, GWHGAORA036960, GWHGAORA038583, GWHGAORA038807, GWHGAORA039151, GWHGAORA039186, GWHGAORA039397, GWHGAORA039815, GWHGAORA041009, GWHGAORA041107, GWHGAORA041824, GWHGAORA042054, GWHGAORA042063, GWHGAORA042407, GWHGAORA042408, GWHGAORA043486, GWHGAORA044294, GWHGAORA044315, GWHGAORA044755, GWHGAORA046060, GWHGAORA046887, GWHGAORA048284, GWHGAORA048348, GWHGAORA050558,
GWHGAORA050974, GWHGAORA051703, GWHGAORA051704, GWHGAORA053246, GWHGAORA053469, GWHGAORA053476, GWHGAORA054831, GWHGAORA055334, GWHGAORA056888, GWHGAORA057612, GWHGAORA058304, GWHGAORA058957, GWHGAORA060816, GWHGAORA061216, GWHGAORA061282, GWHGAORA061486, GWHGAORA063420, GWHGAORA063423

Phytohormone action > auxin > conjugation and degradation (25):
GWHGAORA005568, GWHGAORA005571, GWHGAORA005662, GWHGAORA006399, GWHGAORA010669, GWHGAORA010774, GWHGAORA010887, GWHGAORA020879, GWHGAORA022598, GWHGAORA022599, GWHGAORA027985, GWHGAORA031483, GWHGAORA038451, GWHGAORA040281, GWHGAORA040504, GWHGAORA040544, GWHGAORA043098, GWHGAORA045072, GWHGAORA049426, GWHGAORA052224, GWHGAORA056393, GWHGAORA059652, GWHGAORA062019, GWHGAORA062025, GWHGAORA063526

Phytohormone action > auxin > transport (68):
- GWHGAORA003974
- GWHGAORA004919
- GWHGAORA004993
- GWHGAORA005573
- GWHGAORA007292
- GWHGAORA007522
- GWHGAORA007645
- GWHGAORA007646
- GWHGAORA008369
- GWHGAORA008370
- GWHGAORA008634
- GWHGAORA010671
- GWHGAORA010890
- GWHGAORA012085
- GWHGAORA012104
- GWHGAORA014595
- GWHGAORA016706
- GWHGAORA020156
- GWHGAORA023982
- GWHGAORA024375
- GWHGAORA024393
- GWHGAORA025232
- GWHGAORA025262
- GWHGAORA026084
- GWHGAORA026878
- GWHGAORA029218
- GWHGAORA030446
- GWHGAORA031167
- GWHGAORA031176
- GWHGAORA031264
- GWHGAORA031265
- GWHGAORA032278
- GWHGAORA033805
- GWHGAORA034664
- GWHGAORA034684
- GWHGAORA037060
- GWHGAORA037062
- GWHGAORA037064
- GWHGAORA038914
- GWHGAORA038921
- GWHGAORA039832
- GWHGAORA040507
- GWHGAORA041140
- GWHGAORA042994
- GWHGAORA044090
- GWHGAORA044302
- GWHGAORA044610
- GWHGAORA045174
- GWHGAORA045259
- GWHGAORA045964
- GWHGAORA048107
- GWHGAORA048183
- GWHGAORA048192
- GWHGAORA048540
- GWHGAORA051282
- GWHGAORA051669
- GWHGAORA054271
- GWHGAORA055236
- GWHGAORA056518
- GWHGAORA057244
- GWHGAORA059774
- GWHGAORA060709
- GWHGAORA061894
- GWHGAORA063334
- GWHGAORA064538
- GWHGAORA064539
- GWHGAORA065138
- GWHGAORA065402
